A KEGG organism pathway
Organism: Natrinema pellirubrum (Prokaryotes > Archaea > Methanobacteriota > Natrinema)
Derived from the reference map by orthology, which does not show that the pathway is active here.

## Reactions
(3S)-3-Hydroxyadipyl-CoA => 3-Oxoadipyl-CoA. (3S)-3-Hydroxyadipyl-CoA + NAD+ <=> 3-Oxoadipyl-CoA + NADH + H+ (R06941, EC 1.1.1.157). Catalysed by 3-hydroxybutyryl-CoA dehydrogenase: Natpe_1900, Natpe_2862, Natpe_3531.
Phenylpyruvate <=> L-Phenylalanine. L-Phenylalanine + 2-Oxoglutarate <=> Phenylpyruvate + L-Glutamate (R00694, EC 2.6.1.1, 2.6.1.9). Catalysed by aspartate aminotransferase: Natpe_2101, Natpe_3050; histidinol-phosphate aminotransferase: Natpe_2228.
2-Phenylacetamide => Phenylacetic acid. 2-Phenylacetamide + H2O <=> Phenylacetic acid + Ammonia (R02540, EC 3.5.1.4). Catalysed by amidase: Natpe_2147, Natpe_3549.
L-Phenylalanine => 2-Phenylacetamide. L-Phenylalanine + Oxygen <=> 2-Phenylacetamide + CO2 (R00698, EC 1.11.1.21). Catalysed by catalase-peroxidase: Natpe_2631.

Name of this pathway: Phenylalanine metabolism - Natrinema pellirubrum
KEGG pathway npe00360
Class: Metabolism > Amino acid metabolism
